Riboflavin metabolism in Arthroderma benhamiae (strain ATCC MYA-4681 / CBS 112371)
Subsystem of Path2Models BMID000000141028, a genome-scale metabolic model of Arthroderma benhamiae (strain ATCC MYA-4681 / CBS 112371). It holds 10 reactions and 10 genes.
The model assigns no subsystems; reactions are grouped by the KEGG pathway of their KEGG reaction, so a group may be only a fragment of its pathway. Arrows are two-way because the pipeline did not curate directions.

reaction | equation | compartment | EC | gene rule | PMID
ATP:FMN adenylyltransferase | H(+) + ATP + flavin mononucleotide <-> diphosphate(3-) + FAD | intracellular | 2.7.7.2 | ARB_06321 | -
GTP 7,8-8,9-dihydrolase (diphosphate-forming) | 3 H2O + GTP <-> 2 H(+) + diphosphate(3-) + formate + 2,5-diamino-4-hydroxy-6-(5-phosphonatoribosylamino)pyrimidine(3-) | intracellular | 3.5.4.25 | ARB_03607 | -
2,5-diamino-6-(5-phospho-D-ribitylamino)pyrimidin-4(3H)-one:NAD+ 1'-oxidoreductase | H(+) + NADH(2-) + 2,5-diamino-4-hydroxy-6-(5-phosphonatoribosylamino)pyrimidine(3-) <-> 2,5-diamino-6-(1-D-ribitylamino)pyrimidin-4(3H)-one 5'-phosphate + NAD(+) | intracellular | 1.1.1.302 | ARB_06025 | -
2,5-diamino-6-(5-phospho-D-ribitylamino)pyrimidin-4(3H)-one:NADP+ 1'-oxidoreductase | H(+) + NADPH + 2,5-diamino-4-hydroxy-6-(5-phosphonatoribosylamino)pyrimidine(3-) <-> 2,5-diamino-6-(1-D-ribitylamino)pyrimidin-4(3H)-one 5'-phosphate + NADP(+) | intracellular | 1.1.1.302 | ARB_06025 | -
D-ribulose 5-phosphate formate-lyase (L-3,4-dihydroxybutan-2-one 4-phosphate-forming) | H(+) + 1-deoxy-L-glycero-tetrulose 4-phosphate + formate <-> D-ribulose 5-phosphate(2-) | intracellular | 4.1.99.12 | ARB_07451 | -
riboflavin-5-phosphate phosphohydrolase (acid optimum) | H2O + flavin mononucleotide <-> riboflavin + phosphate | intracellular | 3.1.3.-, 3.1.3.2 | ARB_02167 or ARB_02485 or ARB_04304 | -
ATP:riboflavin 5'-phosphotransferase | H(+) + flavin mononucleotide + ADP <-> riboflavin + ATP | intracellular | 2.7.1.26 | ARB_05057 | -
6,7-Dimethyl-8-(1-D-ribityl)lumazine:6,7-dimethyl-8-(1-D-ribityl)lumazine 2,3-butanediyltransferase | H(+) + riboflavin + 5-amino-6-(D-ribitylamino)uracil <-> H(+) + 2 6,7-dimethyl-8-(1-D-ribityl)lumazine | intracellular | 2.5.1.9 | ARB_05425 | -
5-amino-6-(D-ribitylamino)uracil butanedionetransferase | H(+) + 6,7-dimethyl-8-(1-D-ribityl)lumazine + 2 H2O + phosphate <-> H(+) + 1-deoxy-L-glycero-tetrulose 4-phosphate + 5-amino-6-(D-ribitylamino)uracil | intracellular | 2.5.1.78, 2.5.1.9 | ARB_00975 | -
CTP:riboflavin 5'-phosphotransferase | H(+) + CDP + flavin mononucleotide <-> riboflavin + CTP(3-) | intracellular | 2.7.1.161 | ARB_05057 | -

Genes: ARB_07451, ARB_06321, ARB_02167, ARB_02485, ARB_04304, ARB_05057, ARB_03607, ARB_00975, ARB_05425, ARB_06025